Path2Models BMID000000142508: Glutathione metabolism
Organism: Candida orthopsilosis (strain 90-125)
22 reactions and 25 genes.
The model assigns no subsystems; reactions are grouped by the KEGG pathway of their KEGG reaction, so a group may be only a fragment of its pathway. Arrows are two-way because the pipeline did not curate directions.

- H(+) + 6-O-phosphono-D-glucono-1,5-lactone + NADPH <-> NADP(+) + beta-D-glucose 6-phosphate(2-) in the intracellular. D-glucose-6-phosphate:NADP+ 1-oxidoreductase (EC 1.1.1.49), encoded by ZWF1 [CORT_0A05410].
- CO(2) + D-ribulose 5-phosphate(2-) + NADPH <-> 6-phosphonatooxy-D-gluconate + NADP(+) in the intracellular. 6-phospho-D-gluconate:NADP+ 2-oxidoreductase (decarboxylating) (EC 1.1.1.-, 1.1.1.44), encoded by GND1 [CORT_0D03630].
- CO(2) + 2-oxoglutarate + NADPH <-> NADP(+) + isocitrate(3-) in the intracellular. Isocitrate:NADP+ oxidoreductase (decarboxylating) (EC 1.1.1.42), encoded by IDP2 [CORT_0A01310] or IDP1 [CORT_0A09170] or IDH1 [CORT_0A03650] or IDH2 [CORT_0A10950].
- H(+) + glutathione disulfide(2-) + NADPH <-> NADP(+) + 2 glutathione in the intracellular. glutathione:NADP+ oxidoreductase (EC 1.6.4.2, 1.8.1.7), encoded by GLR1 [CORT_0B01820].
- hydrogen peroxide + 2 glutathione <-> glutathione disulfide(2-) + 2 H2O in the intracellular. glutathione:hydrogen-peroxide oxidoreductase (EC 1.11.1.9), encoded by GPX3 [CORT_0A11990] or CORT_0F04120.
- H(+) + glutathione + ADP + phosphate <-> glycine + ATP + L-gamma-glutamyl-L-cysteinate(1-) in the intracellular. gamma-L-glutamyl-L-cysteine:glycine ligase (ADP-forming) (EC 6.3.2.3), encoded by GSH2 [CORT_0G02320].
- H(+) + L-gamma-glutamyl-L-cysteinate(1-) + ADP + phosphate <-> ATP + L-cysteine zwitterion + L-glutamate in the intracellular. L-glutamate:L-cysteine gamma-ligase (ADP-forming) (EC 6.3.2.2), encoded by GCS1 [CORT_0A07680].
- H2O + L-cysteinylglycine <-> glycine + L-cysteine zwitterion in the intracellular. L-cysteinylglycine dipeptidase (EC 3.4.11.1, 3.4.11.2, 3.4.11.23, 3.4.13.-, 3.4.13.18, 3.4.13.3), encoded by CORT_0F01080.
- H2O + R-S-Cysteinylglycine <-> S-alkyl-L-cysteine + glycine in the intracellular. R04951 (EC 3.4.11.1, 3.4.11.2, 3.4.11.23, 3.4.13.-), encoded by CORT_0F01080.
- H2O + R-S-Glutathione <-> H(+) + R-S-Cysteinylglycine + L-glutamate in the intracellular. (5-Glutamyl)-peptide:amino-acid 5-glutamyltransferase (EC 2.3.2.2), encoded by CIS2 [CORT_0B11520] or ECM38 [CORT_0E03460].
- H2O + glutathione <-> L-cysteinylglycine + L-glutamate in the intracellular. glutathione gamma-glutamylaminopeptidase (EC 2.3.2.2, 3.4.11.4, 3.4.19.13), encoded by CIS2 [CORT_0B11520] or ECM38 [CORT_0E03460].
- H(+) + an L-amino acid + glutathione <-> 5-L-glutamyl amino acid + L-cysteinylglycine in the intracellular. glutathione:L-amino-acid 5-glutamyltransferase (EC 2.3.2.2), encoded by CIS2 [CORT_0B11520] or ECM38 [CORT_0E03460].
- 2 H2O + ATP + 5-oxo-L-prolinate <-> H(+) + ADP + L-glutamate + phosphate in the intracellular. 5-oxo-L-proline amidohydrolase (ATP-hydrolysing) (EC 3.5.2.9), encoded by HYU1 [CORT_0A11520].
- hexyl group + R-S-Glutathione <-> glutathione + RX in the intracellular. RX:glutathione R-transferase (EC 2.5.1.18), encoded by URE2 [CORT_0B05260] or CORT_0C02230 or CORT_0C02250 or GTT13 [CORT_0C02260] or GST3 [CORT_0D04730].
- H(+) + trypanothione disulfide(1+) + NADPH <-> trypanothione(1+) + NADP(+) in the intracellular. trypanathione:NADP+ oxidoreductase (EC 1.8.1.12), encoded by RNR1 [CORT_0A11030] or RNR21 [CORT_0A11500] or RNR3 [CORT_0D04620].
- H2O + 2'-deoxyribonucleoside diphosphate + trypanothione disulfide(1+) <-> trypanothione(1+) + ribonucleoside diphosphate in the intracellular. 2'-deoxyribonucleoside-diphosphate:trypanothione-disulfide 2'-oxidoreductase (EC 1.17.4.1), encoded by RNR1 [CORT_0A11030] or RNR21 [CORT_0A11500] or RNR3 [CORT_0D04620].
- H2O + trypanothione disulfide(1+) + a primary alcohol <-> trypanothione(1+) + alkyl hydroperoxide in the intracellular. trypanothione:hydroperoxide oxidoreductase (EC 1.11.1.15), encoded by RNR1 [CORT_0A11030] or RNR21 [CORT_0A11500] or RNR3 [CORT_0D04620].
- H2O + 2'-deoxyribonucleoside diphosphate + Tryparedoxin disulfide <-> ribonucleoside diphosphate + Tryparedoxin in the intracellular. 2'-deoxyribonucleoside-diphosphate:tryparedoxin-disulfide 2'-oxidoreductase (EC 1.17.4.1), encoded by RNR1 [CORT_0A11030] or RNR21 [CORT_0A11500] or RNR3 [CORT_0D04620].
- H(+) + L-ornithinium(1+) <-> putrescine + CO(2) in the intracellular. L-ornithine carboxy-lyase (putrescine-forming) (EC 4.1.1.17), encoded by SPE1 [CORT_0B11320].
- H(+) + spermidine(3+) + 5'-S-methyl-5'-thioadenosine <-> putrescine + S-adenosylmethioninaminium in the intracellular. S-adenosylmethioninamine:putrescine 3-aminopropyltransferase (EC 2.5.1.16), encoded by SPE3 [CORT_0C06150].
- H(+) + 5'-S-methyl-5'-thioadenosine + spermine(4+) <-> spermidine(3+) + S-adenosylmethioninaminium in the intracellular. S-adenosylmethioninamine:spermidine 3-aminopropyltransferase (EC 2.5.1.16, 2.5.1.22), encoded by SPE3 [CORT_0C06150].
- H(+) + 5'-S-methyl-5'-thioadenosine + aminopropylcadaverine <-> S-adenosylmethioninaminium + cadaverine in the intracellular. S-adenosylmethioninamine:cadaverine 3-aminopropyltransferase (EC 2.5.1.16), encoded by SPE3 [CORT_0C06150].